Aeromonas caviae KAM497
=======================

Carbohydrate-active enzymes of this genome, by CAZy family (locus or protein name [GenBank protein]).
Taxonomy ID: 648
Lineage: cellular organisms; Bacteria; Pseudomonadati; Pseudomonadota; Gammaproteobacteria; Aeromonadales; Aeromonadaceae; Aeromonas
Glycoside Hydrolases (GH) in 55 proteins; GlycosylTransferases (GT) in 30 proteins; Carbohydrate Esterases (CE) in 3 proteins; Auxiliary Activitys (AA) in 1 proteins; Carbohydrate-Binding Modules (CBM) in 19 proteins

GH1 (4): KAM497c_05130 [BDN90969.1]; KAM497c_31140 [BDN93570.1]; KAM497c_17810 [BDN92237.1]; KAM497c_18790 [BDN92335.1]
GH2 (2): KAM497c_01880 (LacZ) [BDN90644.1]; KAM497c_39910 [BDN94447.1]
GH3 (2): KAM497c_18830 [BDN92339.1]; KAM497c_31090 [BDN93565.1]
GH5+CBM35 (1): KAM497c_05170 [BDN90973.1]
GH8 (1): KAM497c_34190 (BcsZ) [BDN93875.1]
GH9 (1): KAM497c_11730 [BDN91629.1]
GH13 (5): KAM497c_05050 (TreC) [BDN90961.1]; KAM497c_04000 [BDN90856.1]; KAM497c_07070 [BDN91163.1]; KAM497c_18070 [BDN92263.1]; KAM497c_30090 (MalS) [BDN93465.1]
GH16 (1): KAM497c_31160 (BglS) [BDN93572.1]
GH18+CBM5 (1): KAM497c_08910 (fragment) [BDN91347.1]
GH18+CBM5+CBM5 (1): KAM497c_32090 (fragment) [BDN93665.1]
GH19+CBM5 (1): KAM497c_21280 (fragment) [BDN92584.1]
GH20 (2): KAM497c_11710 [BDN91627.1]; KAM497c_13180 [BDN91774.1]
GH23 (7): KAM497c_13470 (SlT) [BDN91803.1]; KAM497c_05610 [BDN91017.1]; KAM497c_32280 [BDN93684.1]; KAM497c_29240 [BDN93380.1]; KAM497c_22100 [BDN92666.1]; KAM497c_23410 (MltF) [BDN92797.1]; KAM497c_38100 [BDN94266.1]
GH23+CBM50+CBM50+CBM50 (1): KAM497c_13540 [BDN91810.1]
GH24 (2): KAM497c_28780 [BDN93334.1]; KAM497c_39730 [BDN94429.1]
GH32 (1): KAM497c_27640 [BDN93220.1]
GH36 (1): KAM497c_16920 [BDN92148.1]
GH42 (1): KAM497c_17100 (BgaB) [BDN92166.1]
GH53 (3): KAM497c_17120 [BDN92168.1]; KAM497c_17020 (GalA) [BDN92158.1]; KAM497c_17090 [BDN92165.1]
GH73 (1): KAM497c_25890 (FlgJ) [BDN93045.1]
GH77 (1): KAM497c_33810 (MalQ) [BDN93837.1]
GH84 (1): KAM497c_12670 [BDN91723.1]
GH102 (1): KAM497c_21100 (MltA) [BDN92566.1]
GH103 (3): KAM497c_10300 (Mltβ-2) [BDN91486.1]; KAM497c_13300 (Mltβ-1) [BDN91786.1]; KAM497c_19170 [BDN92373.1]
GHnc (3): KAM497c_41660 [BDN94622.1]; KAM497c_34780 [BDN93934.1]; KAM497c_20380 [BDN92494.1]
GT1 (1): KAM497c_32920 [BDN93748.1]
GT2 (5): KAM497c_00860 [BDN90542.1]; KAM497c_32270 [BDN93683.1]; KAM497c_30060 [BDN93462.1]; KAM497c_34220 (BcsA) [BDN93878.1]; KAM497c_26420 (RfbG) [BDN93098.1]
GT4 (1): KAM497c_26430 [BDN93099.1]
GT4+CE4 (1): KAM497c_40890 [BDN94545.1]
GT5 (1): KAM497c_05480 (GlgA) [BDN91004.1]
GT9 (5): KAM497c_00310 [BDN90487.1]; KAM497c_00870 (RfaF) [BDN90543.1]; KAM497c_00850 [BDN90541.1]; KAM497c_40860 [BDN94542.1]; KAM497c_40850 [BDN94541.1]
GT19 (1): KAM497c_30350 (LpxB) [BDN93491.1]
GT25 (1): KAM497c_40870 [BDN94543.1]
GT28 (1): KAM497c_36540 (MurG) [BDN94110.1]
GT30 (1): KAM497c_00880 (WaaA) [BDN90544.1]
GT35 (1): KAM497c_21890 [BDN92645.1]
GT51 (5): KAM497c_07640 (MrcB) [BDN91220.1]; KAM497c_14850 (PbpC) [BDN91941.1]; KAM497c_02970 (fragment) [BDN90753.1]; KAM497c_10900 (MrcA) [BDN91546.1]; KAM497c_19110 (MtgA) [BDN92367.1]
GT104 (1): KAM497c_10610 [BDN91517.1]
GT119 (2): KAM497c_10310 (MrdB) [BDN91487.1]; KAM497c_36550 (FtsW) [BDN94111.1]
GT121 (1): KAM497c_40880 [BDN94544.1]
GTnc (2): KAM497c_15010 (fragment) [BDN91957.1]; KAM497c_30080 [BDN93464.1]
CE9 (1): KAM497c_13150 (Nagα-2) [BDN91771.1]
CE11 (1): KAM497c_36490 (LpxC) (fragment) [BDN94105.1]
AA10+CBM73 (1): KAM497c_34370 [BDN93893.1]
CBM4+GH9 (1): KAM497c_31100 [BDN93566.1]
CBM10+CBM10+CBM10+GH5 (1): KAM497c_05190 [BDN90975.1]
CBM34+GH13 (1): KAM497c_01360 [BDN90592.1]
CBM35 (1): KAM497c_05180 [BDN90974.1]
CBM41+CBM48+GH13 (1): KAM497c_34130 [BDN93869.1]
CBM48+GH13 (2): KAM497c_33790 (Glgx-2) [BDN93835.1]; KAM497c_33800 (GlgB) [BDN93836.1]
CBM50 (2): KAM497c_32570 [BDN93713.1]; KAM497c_39110 [BDN94367.1]
CBM50+CBM50 (1): KAM497c_06980 (NlpD) [BDN91154.1]
CBM73+GH18 (1): KAM497c_08860 [BDN91342.1]
CBMnc (1): KAM497c_00230 [BDN90479.1]